A KEGG organism pathway
Organism: Helicobacter bizzozeronii (Prokaryotes > Bacteria > Campylobacterota > Helicobacter)
Derived from the reference map by orthology, which does not show that the pathway is active here.

Interactions and regulation (reference wiring, genes placed by orthology)
- Key: -> activation, -| inhibition, => induced expression, =| repressed expression, --- binding, -+- dissociation, ..> indirect effect, -/- lost interaction, ... state change.
- HBZC1_00940 [mcp] group (HBZC1_00940 [mcp], HBZC1_01160 [mcp], HBZC1_03200 [mcp], HBZC1_03210 [mcp], HBZC1_06460 [mcp], HBZC1_07020 [mcp], HBZC1_07030 [mcp], HBZC1_07900 [mcp], HBZC1_05740 [mcp], HBZC1_11340 [mcp], HBZC1_03850 [mcp], HBZC1_03870 [mcp], HBZC1_04100 [mcp], HBZC1_05950 [mcp], HBZC1_13610 [mcp], HBZC1_15050 [mcp], HBZC1_18660 [mcp], HBZC1_18670 [mcp]) -> the complex of HBZC1_03840 [cheW] + HBZC1_03830 [cheA]
- HBZC1_03830 [cheA] -> HBZC1_08260 [cheY]; HBZC1_03380 [cheV]/HBZC1_03820 [cheV]/HBZC1_14450 [cheV] (phosphorylation)
- HBZC1_08260 [cheY] ..> the complex of HBZC1_05640 [fliN]/HBZC1_16000 [fliN] + HBZC1_05650 [fliM] + HBZC1_08770 [fliG]
- the complex of HBZC1_05640 [fliN]/HBZC1_16000 [fliN] + HBZC1_05650 [fliM] + HBZC1_08770 [fliG] ..> the complex of HBZC1_01650 [motA] + HBZC1_01660 [motB]
- HBZC1_05640 [fliN]/HBZC1_16000 [fliN] -| HBZC1_08260 [cheY] (dephosphorylation)
- Dipeptide -> HBZC1_07150 [dppA]

Genes
- HBZC1_00940: methyl-accepting chemotaxis protein [K03406]
- HBZC1_01160: putative MCP-type signal transduction protein [K03406]
- HBZC1_03200: methyl-accepting chemotaxis protein [K03406]
- HBZC1_03210: methyl-accepting chemotaxis protein [K03406]
- HBZC1_06460: methyl-accepting chemotaxis protein [K03406]
- HBZC1_07020: methyl-accepting chemotaxis signal transduction protein [K03406]
- HBZC1_07030: transducer (chemotactic transducer PctA) [K03406]
- HBZC1_07900: methyl-accepting chemotaxis sensory transducer [K03406]
- HBZC1_05740: putative CHEMOTAXIS CHEMORECEPTOR MCPG [K03406]
- HBZC1_11340: MCP-DOMAIN SIGNAL TRANSDUCTION PROTEIN [K03406]
- HBZC1_03850: methyl-accepting chemotaxis signal transduction protein [K03406]
- HBZC1_03870: methyl-accepting chemotaxis protein [K03406]
- HBZC1_04100: transducer (chemotactic transducer PctA) [K03406]
- HBZC1_05950: methyl-accepting chemotaxis protein [K03406]
- HBZC1_13610: methyl-accepting chemotaxis signal transduction protein [K03406]
- HBZC1_15050: putative MCP-type signal transduction protein [K03406]
- HBZC1_18660: methyl-accepting chemotaxis protein [K03406]
- HBZC1_18670: methyl-accepting chemotaxis protein [K03406]
- HBZC1_07150: dipeptide-binding ABC transporter, periplasmic substrate-binding component (TC 3.A.1.5.2) [K12368]
- HBZC1_03830: signal transduction histidine kinase CheA [K03407; EC 2.7.13.3]
- HBZC1_03840: positive regulator of CheA protein activity (CheW) [K03408]
- HBZC1_08260: chemotaxis regulator-transmits chemoreceptor signals to flagelllar motor components CheY [K03413]
- HBZC1_03380: chemotaxis protein Che [K03415]
- HBZC1_03820: chemotaxis protein CheV [K03415]
- HBZC1_14450: chemotaxis protein CheV [K03415]
- HBZC1_08770: flagellar motor switch protein FliG [K02410]
- HBZC1_05650: flagellar motor switch protein FliM [K02416]
- HBZC1_05640: flagellar motor switch protein FliN [K02417]
- HBZC1_16000: flagellar motor switch protein FliN [K02417]
- HBZC1_01650: flagellar motor rotation protein MotA [K02556]
- HBZC1_01660: flagellar motor rotation protein MotB [K02557]

This pathway is Bacterial chemotaxis - Helicobacter bizzozeronii.
KEGG pathway hbi02030
Class: Cellular Processes > Cell motility

Chemotaxis is the process by which cells sense chemical gradients in their environment and then move towards more favorable conditions. In chemotaxis, events at the receptors control autophosphorylation of the CheA histidine kinase, and the phosphohistidine is the substrate for the response regulator CheY, which catalyzes the transfer of the phosphoryl group to a conserved aspartate. The resulting CheY-P can interact with the switch mechanism in the motor. This interaction causes a change in behavior, such as in direction or speed of rotation of flagella.
